Pathway: RNA polymerase - Chryseobacterium lactis
KEGG pathway clac03020
Organism: Chryseobacterium lactis (Prokaryotes > Bacteria > Bacteroidota > Chryseobacterium)
Derived from the reference map by orthology, which does not show that the pathway is active here.
Class: Genetic Information Processing > Transcription

Genes:
- rpoB (EG342_02230): DNA-directed RNA polymerase subunit beta [K03043; EC 2.7.7.6]
- rpoC (EG342_02220): DNA-directed RNA polymerase subunit beta' [K03046; EC 2.7.7.6]
- EG342_08020: DNA-directed RNA polymerase subunit alpha [K03040; EC 2.7.7.6]
